# Phosphatidylinositol signaling system - Cercocebus atys (sooty mangabey)
KEGG pathway caty04070
Organism: Cercocebus atys (sooty mangabey) (Eukaryotes > Animals > Mammals > Primates)
The steps and any description are KEGG's general ones. This genome's genes are matched to them by orthology.
Class: Environmental Information Processing > Signal transduction

Reactions
1D-myo-Inositol 3-phosphate => myo-Inositol. 1D-myo-Inositol 3-phosphate + H2O <=> myo-Inositol + Orthophosphate (R01187, EC 3.1.3.25). Catalysed by myo-inositol-1(or 4)-monophosphatase: 105572972, IMPA2 (105579337).
myo-Inositol + CDP-diacylglycerol => 1-Phosphatidyl-D-myo-inositol. CDP-diacylglycerol + myo-Inositol <=> CMP + 1-Phosphatidyl-D-myo-inositol (R01802, EC 2.7.8.11). Catalysed by CDP-diacylglycerol--inositol 3-phosphatidyltransferase: CDIPT (105599008).
1-Phosphatidyl-D-myo-inositol => 1,2-Diacyl-sn-glycerol + Inositol 1-phosphate. 1-Phosphatidyl-D-myo-inositol + H2O <=> Inositol 1-phosphate + 1,2-Diacyl-sn-glycerol (R03332, EC 3.1.4.11). Catalysed by phosphatidylinositol phospholipase C, gamma-1: PLCG1 (105588401); phosphatidylinositol phospholipase C, delta: PLCD1 (105573908), PLCD3 (105585553), PLCD4 (105587059); phosphatidylinositol phospholipase C, beta: PLCB2 (105574260), PLCB3 (105577494), PLCB4 (105582089), PLCB1 (105582092); phosphatidylinositol phospholipase C, gamma-2: PLCG2 (105589398); phosphatidylinositol phospholipase C, epsilon: PLCE1 (105587002); phosphatidylinositol phospholipase C, zeta: PLCZ1 (105585090).
Inositol 1-phosphate => myo-Inositol. Inositol 1-phosphate + H2O <=> myo-Inositol + Orthophosphate (R01185, EC 3.1.3.25). Catalysed by myo-inositol-1(or 4)-monophosphatase: 105572972, IMPA2.
1,2-Diacyl-sn-glycerol => Phosphatidate. ATP + 1,2-Diacyl-sn-glycerol <=> ADP + Phosphatidate (R02240, EC 2.7.1.107). Catalysed by diacylglycerol kinase (ATP): DGKK (105571913), DGKG (105573940), DGKE (105583288), DGKQ (105585504), DGKA (105587318), DGKH (105587814), DGKB (105589572), DGKI (105589636), DGKD (105591642), DGKZ (105592794).
Phosphatidate => CDP-diacylglycerol. CTP + Phosphatidate <=> Diphosphate + CDP-diacylglycerol (R01799, EC 2.7.7.41). Catalysed by phosphatidate cytidylyltransferase: CDS1 (105576785), CDS2 (105582113).
1-Phosphatidyl-D-myo-inositol => 1-Phosphatidyl-1D-myo-inositol 4-phosphate. ATP + 1-Phosphatidyl-D-myo-inositol <=> ADP + 1-Phosphatidyl-1D-myo-inositol 4-phosphate (R03361, EC 2.7.1.67). Catalysed by phosphatidylinositol 4-kinase A: PI4KA (105598255); phosphatidylinositol 4-kinase type 2: PI4K2B (105578990), PI4K2A (105581799); phosphatidylinositol 4-kinase B: PI4KB (105590304).
1-Phosphatidyl-1D-myo-inositol 4-phosphate => 1-Phosphatidyl-D-myo-inositol 4,5-bisphosphate. ATP + 1-Phosphatidyl-1D-myo-inositol 4-phosphate <=> ADP + 1-Phosphatidyl-D-myo-inositol 4,5-bisphosphate (R03469, EC 2.7.1.68). Catalysed by 1-phosphatidylinositol-4-phosphate 5-kinase: PIP5K1B (105584145), PIP5K1A (105590224), PIP5K1C (105591788).
1-Phosphatidyl-D-myo-inositol 4,5-bisphosphate => D-myo-Inositol 1,4,5-trisphosphate + 1,2-Diacyl-sn-glycerol. 1-Phosphatidyl-D-myo-inositol 4,5-bisphosphate + H2O <=> D-myo-Inositol 1,4,5-trisphosphate + 1,2-Diacyl-sn-glycerol (R03435, EC 3.1.4.11). Catalysed by phosphatidylinositol phospholipase C, gamma-1: PLCG1; phosphatidylinositol phospholipase C, delta: PLCD1, PLCD3, PLCD4; phosphatidylinositol phospholipase C, beta: PLCB2, PLCB3, PLCB4, PLCB1; phosphatidylinositol phospholipase C, gamma-2: PLCG2; phosphatidylinositol phospholipase C, epsilon: PLCE1; phosphatidylinositol phospholipase C, zeta: PLCZ1.
D-myo-Inositol 1,4,5-trisphosphate => 1D-myo-Inositol 1,4-bisphosphate. D-myo-Inositol 1,4,5-trisphosphate + H2O <=> 1D-myo-Inositol 1,4-bisphosphate + Orthophosphate (R03394, EC 3.1.3.56). Catalysed by inositol polyphosphate 5-phosphatase INPP5A: INPP5A (105599001).
1D-myo-Inositol 1,4-bisphosphate => myo-Inositol 4-phosphate. 1D-myo-Inositol 1,3,4-trisphosphate + H2O <=> D-myo-Inositol 3,4-bisphosphate + Orthophosphate (R03427, EC 3.1.3.57). Catalysed by inositol polyphosphate 1-phosphatase: INPP1 (105579951).
myo-Inositol 4-phosphate => myo-Inositol. myo-Inositol 4-phosphate + H2O <=> myo-Inositol + Orthophosphate (R01186, EC 3.1.3.25). Catalysed by myo-inositol-1(or 4)-monophosphatase: 105572972, IMPA2.
D-myo-Inositol 1,4,5-trisphosphate => 1D-myo-Inositol 1,3,4,5-tetrakisphosphate. ATP + D-myo-Inositol 1,4,5-trisphosphate <=> ADP + 1D-myo-Inositol 1,3,4,5-tetrakisphosphate (R03433, EC 2.7.1.127). Catalysed by 1D-myo-inositol-triphosphate 3-kinase: ITPKA (105574198), ITPKB (105576922), ITPKC (105597990).
1D-myo-Inositol 1,3,4,5-tetrakisphosphate => 1D-myo-Inositol 1,3,4-trisphosphate. 1D-myo-Inositol 1,3,4,5-tetrakisphosphate + H2O <=> 1D-myo-Inositol 1,3,4-trisphosphate + Orthophosphate (R03430, EC 3.1.3.56). Catalysed by inositol polyphosphate 5-phosphatase INPP5A: INPP5A.
1D-myo-Inositol 1,3,4-trisphosphate => D-myo-Inositol 3,4-bisphosphate. 1D-myo-Inositol 1,4-bisphosphate + H2O <=> myo-Inositol 4-phosphate + Orthophosphate (R03393, EC 3.1.3.57). Catalysed by inositol polyphosphate 1-phosphatase: INPP1.
1D-myo-Inositol 1,3,4-trisphosphate => 1D-myo-Inositol 1,3,4,6-tetrakisphosphate. ATP + 1D-myo-Inositol 1,3,4-trisphosphate <=> ADP + 1D-myo-Inositol 1,3,4,6-tetrakisphosphate (R03429, EC 2.7.1.159). Catalysed by inositol-1,3,4-trisphosphate 5/6-kinase / inositol-tetrakisphosphate 1-kinase: ITPK1 (105596596).
1D-myo-Inositol 1,3,4,6-tetrakisphosphate => 1D-myo-Inositol 1,3,4,5,6-pentakisphosphate. ATP + 1D-myo-Inositol 1,3,4,6-tetrakisphosphate <=> ADP + 1D-myo-Inositol 1,3,4,5,6-pentakisphosphate (R03478, EC 2.7.1.140). Catalysed by inositol-polyphosphate multikinase: IPMK (105581528).
1D-myo-Inositol 1,3,4,5,6-pentakisphosphate => Phytic acid. Phytic acid + ADP <=> 1D-myo-Inositol 1,3,4,5,6-pentakisphosphate + ATP (R05202, EC 2.7.1.158). Catalysed by inositol-pentakisphosphate 2-kinase: IPPK (105578772).
Phytic acid => 1-Diphosinositol pentakisphosphate. ATP + Phytic acid <=> ADP + 1-Diphosinositol pentakisphosphate (R05799, EC 2.7.4.24). Catalysed by inositol-hexakisphosphate/diphosphoinositol-pentakisphosphate 1-kinase: 105574247, PPIP5K1 (105574266), PPIP5K2 (105576665).
1-Diphosinositol pentakisphosphate => 1D-myo-Inositol 1,5-bis(diphosphate) 2,3,4,6-tetrakisphosphate. ATP + 1-Diphosinositol pentakisphosphate <=> ADP + 1D-myo-Inositol 1,5-bis(diphosphate) 2,3,4,6-tetrakisphosphate (R10548, EC 2.7.4.21). Catalysed by inositol-hexakisphosphate 5-kinase: IP6K2 (105573668), IP6K1 (105573704), IP6K3 (105593854).
Phytic acid => 5-PP-InsP5. ATP + Phytic acid <=> ADP + 5-PP-InsP5 (R09087, EC 2.7.4.21). Catalysed by inositol-hexakisphosphate 5-kinase: IP6K2, IP6K1, IP6K3.
5-PP-InsP5 => 1D-myo-Inositol 1,5-bis(diphosphate) 2,3,4,6-tetrakisphosphate. ATP + 5-PP-InsP5 <=> ADP + 1D-myo-Inositol 1,5-bis(diphosphate) 2,3,4,6-tetrakisphosphate (R08964, EC 2.7.4.24). Catalysed by inositol-hexakisphosphate/diphosphoinositol-pentakisphosphate 1-kinase: 105574247, PPIP5K1, PPIP5K2.
1D-myo-Inositol 1,3,4-trisphosphate => D-myo-Inositol 1,3-bisphosphate. 1D-myo-Inositol 1,3,4-trisphosphate + H2O <=> D-myo-Inositol 1,3-bisphosphate + Orthophosphate (R10950, EC 3.1.3.66). Catalysed by inositol polyphosphate-4-phosphatase: INPP4B (105580825), INPP4A (105583693).
D-myo-Inositol 1,3-bisphosphate => Inositol 1-phosphate. D-myo-Inositol 1,3-bisphosphate + H2O <=> Inositol 1-phosphate + Orthophosphate (R03330, EC 3.1.3.64). Catalysed by myotubularin: MTM1 (105595490).
1D-myo-Inositol 1,3,4,5-tetrakisphosphate => 1D-myo-Inositol 1,3,4,5,6-pentakisphosphate. ATP + 1D-myo-Inositol 1,3,4,5-tetrakisphosphate <=> ADP + 1D-myo-Inositol 1,3,4,5,6-pentakisphosphate (R10953, EC 2.7.1.151). Catalysed by inositol-polyphosphate multikinase: IPMK.
D-myo-Inositol 1,4,5-trisphosphate => 1D-myo-Inositol 1,4,5,6-tetrakisphosphate. ATP + D-myo-Inositol 1,4,5-trisphosphate <=> ADP + 1D-myo-Inositol 1,4,5,6-tetrakisphosphate (R05800, EC 2.7.1.151). Catalysed by inositol-polyphosphate multikinase: IPMK.
1D-myo-Inositol 1,4,5,6-tetrakisphosphate => 1D-myo-Inositol 1,3,4,5,6-pentakisphosphate. ATP + 1D-myo-Inositol 1,4,5,6-tetrakisphosphate <=> ADP + 1D-myo-Inositol 1,3,4,5,6-pentakisphosphate (R05801, EC 2.7.1.151). Catalysed by inositol-polyphosphate multikinase: IPMK.
1-Phosphatidyl-D-myo-inositol 4,5-bisphosphate => 1-Phosphatidyl-1D-myo-inositol 4-phosphate. 1-Phosphatidyl-D-myo-inositol 4,5-bisphosphate + H2O <=> 1-Phosphatidyl-1D-myo-inositol 4-phosphate + Orthophosphate (R04404, EC 3.1.3.36). Catalysed by inositol polyphosphate 5-phosphatase INPP5B/F: OCRL (105586279), INPP5B (105594735); inositol polyphosphate 5-phosphatase INPP5E: INPP5E (105580571); synaptojanin: SYNJ1 (105575368), SYNJ2 (105588887).
1-Phosphatidyl-1D-myo-inositol 4-phosphate => 1-Phosphatidyl-1D-myo-inositol 3,4-bisphosphate. ATP + 1-Phosphatidyl-1D-myo-inositol 4-phosphate <=> ADP + 1-Phosphatidyl-1D-myo-inositol 3,4-bisphosphate (R05795, EC 2.7.1.154). Catalysed by phosphatidylinositol-4-phosphate 3-kinase: PIK3C2B (105576153), PIK3C2G (105585089), PIK3C2A (105598902); phosphoinositide-3-kinase regulatory subunit alpha/beta/delta: PIK3R2 (105571321), PIK3R3 (105594576), PIK3R1 (105599262).
1-Phosphatidyl-1D-myo-inositol 3,4-bisphosphate => 1-Phosphatidyl-1D-myo-inositol 3-phosphate. D-myo-Inositol 3,4-bisphosphate + H2O <=> 1D-myo-Inositol 3-phosphate + Orthophosphate (R04372, EC 3.1.3.66). Catalysed by inositol polyphosphate-4-phosphatase: INPP4B, INPP4A.
1-Phosphatidyl-1D-myo-inositol 3-phosphate => 1-Phosphatidyl-D-myo-inositol. 1-Phosphatidyl-1D-myo-inositol 3-phosphate + H2O <=> 1-Phosphatidyl-D-myo-inositol + Orthophosphate (R03363, EC 3.1.3.64, 3.1.3.67). Catalysed by myotubularin: MTM1; phosphatidylinositol-3,4,5-trisphosphate 3-phosphatase and dual-specificity protein phosphatase PTEN: PTEN (105587171).
1-Phosphatidyl-D-myo-inositol => 1-Phosphatidyl-1D-myo-inositol 3-phosphate. ATP + 1-Phosphatidyl-D-myo-inositol <=> ADP + 1-Phosphatidyl-1D-myo-inositol 3-phosphate (R03362, EC 2.7.1.137, 2.7.1.154). Catalysed by phosphatidylinositol 3-kinase: PIK3C3 (105592559); phosphatidylinositol-4-phosphate 3-kinase: PIK3C2B, PIK3C2G, PIK3C2A; phosphoinositide-3-kinase regulatory subunit alpha/beta/delta: PIK3R2, PIK3R3, PIK3R1.
1-Phosphatidyl-1D-myo-inositol 3-phosphate => 1-Phosphatidyl-1D-myo-inositol 3,5-bisphosphate. ATP + 1-Phosphatidyl-1D-myo-inositol 3-phosphate <=> ADP + 1-Phosphatidyl-1D-myo-inositol 3,5-bisphosphate (R05802, EC 2.7.1.150). Catalysed by 1-phosphatidylinositol-3-phosphate 5-kinase: PIKFYVE (105580121).
1-Phosphatidyl-1D-myo-inositol 3,5-bisphosphate => 1-Phosphatidyl-1D-myo-inositol 5-phosphate. 1-Phosphatidyl-1D-myo-inositol 3,5-bisphosphate + H2O <=> 1-Phosphatidyl-1D-myo-inositol 5-phosphate + Orthophosphate (R10928, EC 3.1.3.95). Catalysed by myotubularin: MTM1; myotubularin-related protein 1/2: MTMR2 (105591379), MTMR1 (105595504); myotubularin-related protein 3/4: MTMR3 (105575711), MTMR4 (105583317); myotubularin-related protein 6/7/8: MTMR8 (105586175), MTMR6 (105597030), MTMR7 (105601385); myotubularin-related protein 14: MTMR14 (105585754).
1-Phosphatidyl-1D-myo-inositol 5-phosphate => 1-Phosphatidyl-D-myo-inositol 4,5-bisphosphate. ATP + 1-Phosphatidyl-1D-myo-inositol 5-phosphate <=> ADP + 1-Phosphatidyl-D-myo-inositol 4,5-bisphosphate (R05803, EC 2.7.1.149). Catalysed by 1-phosphatidylinositol-5-phosphate 4-kinase: PIP4K2B (105579530), PIP4K2A (105583793), PIP4K2C (105587346).
1-Phosphatidyl-D-myo-inositol 4,5-bisphosphate => Phosphatidylinositol-3,4,5-trisphosphate. ATP + 1-Phosphatidyl-D-myo-inositol 4,5-bisphosphate <=> ADP + Phosphatidylinositol-3,4,5-trisphosphate (R04545, EC 2.7.1.153). Catalysed by phosphatidylinositol-4,5-bisphosphate 3-kinase catalytic subunit alpha/beta/delta: PIK3CD (105580892), PIK3CB (105586383), PIK3CA (105597716); phosphoinositide-3-kinase regulatory subunit alpha/beta/delta: PIK3R2, PIK3R3, PIK3R1.
Phosphatidylinositol-3,4,5-trisphosphate => 1-Phosphatidyl-D-myo-inositol 4,5-bisphosphate. Phosphatidylinositol-3,4,5-trisphosphate + H2O <=> 1-Phosphatidyl-D-myo-inositol 4,5-bisphosphate + Orthophosphate (R04513, EC 3.1.3.67). Catalysed by phosphatidylinositol-3,4,5-trisphosphate 3-phosphatase and dual-specificity protein phosphatase PTEN: PTEN.
1-Phosphatidyl-D-myo-inositol 4,5-bisphosphate => 1-Phosphatidyl-1D-myo-inositol 5-phosphate. 1-Phosphatidyl-D-myo-inositol 4,5-bisphosphate + H2O <=> 1-Phosphatidyl-1D-myo-inositol 5-phosphate + Orthophosphate (R08981, EC 3.1.3.78). Catalysed by phosphatidylinositol-4,5-bisphosphate 4-phosphatase: PIP4P2 (105572859), PIP4P1 (105593939).
Phosphatidylinositol-3,4,5-trisphosphate => 1-Phosphatidyl-1D-myo-inositol 3,4-bisphosphate. Phosphatidylinositol-3,4,5-trisphosphate + H2O <=> 1-Phosphatidyl-1D-myo-inositol 3,4-bisphosphate + Orthophosphate (R09827, EC 3.1.3.36, 3.1.3.86). Catalysed by inositol polyphosphate 5-phosphatase INPP5B/F: OCRL, INPP5B; phosphatidylinositol-3,4,5-trisphosphate 5-phosphatase 1: INPP5D (105591663); phosphatidylinositol-3,4,5-trisphosphate 5-phosphatase 2: INPPL1 (105578792); inositol polyphosphate 5-phosphatase INPP5E: INPP5E; synaptojanin: SYNJ1, SYNJ2.
1-Phosphatidyl-1D-myo-inositol 3,4-bisphosphate => 1-Phosphatidyl-1D-myo-inositol 4-phosphate. 1-Phosphatidyl-1D-myo-inositol 3,4-bisphosphate + H2O <=> 1-Phosphatidyl-1D-myo-inositol 4-phosphate + Orthophosphate (R06875, EC 3.1.3.64). Catalysed by myotubularin: MTM1.
1-Phosphatidyl-1D-myo-inositol 4-phosphate => 1,2-Diacyl-sn-glycerol + 1D-myo-Inositol 1,4-bisphosphate. 1-Phosphatidyl-1D-myo-inositol 4-phosphate + H2O <=> 1D-myo-Inositol 1,4-bisphosphate + 1,2-Diacyl-sn-glycerol (R10952, EC 3.1.4.11). Catalysed by phosphatidylinositol phospholipase C, gamma-1: PLCG1; phosphatidylinositol phospholipase C, delta: PLCD1, PLCD3, PLCD4; phosphatidylinositol phospholipase C, beta: PLCB2, PLCB3, PLCB4, PLCB1; phosphatidylinositol phospholipase C, gamma-2: PLCG2; phosphatidylinositol phospholipase C, epsilon: PLCE1; phosphatidylinositol phospholipase C, zeta: PLCZ1.
1-Phosphatidyl-1D-myo-inositol 4-phosphate => 1-Phosphatidyl-D-myo-inositol. 1-Phosphatidyl-1D-myo-inositol 4-phosphate + H2O <=> 1-Phosphatidyl-D-myo-inositol + Orthophosphate (R11680, EC 3.1.3.-). Catalysed by phosphatidylinositol 4-phosphatase: SACM1L (105573589); phosphatidylinositol 4-phosphatase: INPP5F (105577978).
1-Phosphatidyl-D-myo-inositol => 1-Phosphatidyl-1D-myo-inositol 5-phosphate. ATP + 1-Phosphatidyl-D-myo-inositol <=> ADP + 1-Phosphatidyl-1D-myo-inositol 5-phosphate (R10951, EC 2.7.1.150). Catalysed by 1-phosphatidylinositol-3-phosphate 5-kinase: PIKFYVE.

Other genes on the map
105581752: calmodulin [K02183]
ITPR1 (105585726): LOW QUALITY PROTEIN: inositol 1,4,5-trisphosphate receptor type 1 [K04958]
PRKCB (105586076): protein kinase C beta type isoform X1 [K19662; EC 2.7.11.13]
CALM2 (105590605): calmodulin [K02183]
ITPR3 (105593244): LOW QUALITY PROTEIN: inositol 1,4,5-trisphosphate receptor type 3 [K04960]
CALML6 (105594435): calmodulin-like protein 6 isoform X1 [K02183]
CALM3 (105595186): calmodulin isoform X1 [K02183]
PRKCG (105595654): protein kinase C gamma type [K19663; EC 2.7.11.13]
CALM1 (105596563): calmodulin [K02183]
CALML3 (105597438): calmodulin-like protein 3 [K02183]
CALML5 (105597439): calmodulin-like protein 5 [K02183]
PRKCA (105599331): protein kinase C alpha type isoform X1 [K02677; EC 2.7.11.13]
BPNT2 (105600606): inositol monophosphatase 3 isoform X1 [K15759; EC 3.1.3.7]
CALML4 (105600970): LOW QUALITY PROTEIN: calmodulin-like protein 4 [K02183]
ITPR2 (105601409): inositol 1,4,5-trisphosphate receptor type 2 isoform X1 [K04959]

Compounds on the reference map, across all species
Calcium cation; myo-Inositol; CDP-diacylglycerol; Phosphatidate; 1,2-Diacyl-sn-glycerol; Inositol 1-phosphate; 1-Phosphatidyl-D-myo-inositol; Phytic acid; 1D-myo-Inositol 1,4-bisphosphate; 1D-myo-Inositol 1,3,4-trisphosphate; D-myo-Inositol 1,4,5-trisphosphate; 1D-myo-Inositol 1,3,4,5-tetrakisphosphate; 1-Phosphatidyl-1D-myo-inositol 4-phosphate; 1D-myo-Inositol 1,3,4,5,6-pentakisphosphate; myo-Inositol 4-phosphate; 1D-myo-Inositol 3-phosphate; D-myo-Inositol 1,3-bisphosphate; D-myo-Inositol 3,4-bisphosphate; 1D-myo-Inositol 1,3,4,6-tetrakisphosphate; 1-Phosphatidyl-1D-myo-inositol 3-phosphate; 1-Phosphatidyl-D-myo-inositol 4,5-bisphosphate; Phosphatidylinositol-3,4,5-trisphosphate; 1-Diphosinositol pentakisphosphate; 5-PP-InsP5; 1-Phosphatidyl-1D-myo-inositol 3,4-bisphosphate; 1D-myo-Inositol 1,4,5,6-tetrakisphosphate; 1-Phosphatidyl-1D-myo-inositol 3,5-bisphosphate; 1-Phosphatidyl-1D-myo-inositol 5-phosphate; 1D-myo-Inositol 1,5-bis(diphosphate) 2,3,4,6-tetrakisphosphate

Related pathways
Calcium signaling pathway; Endocytosis; PI3K-Akt signaling pathway; Focal adhesion
